TRNA-queuosine biosynthesis in Tsukamurella pulmonis

Class: tRNA modification. Proteins placed by automatic annotation (unreviewed entries).

Member: tRNA-guanosine(34) preQ1 transglycosylase (EC 2.4.2.29). Genes: tgt (SAMN04489765_0508, A0A1H1B2L5)
  7-aminomethyl-7-carbaguanine + guanosine(34) in tRNA = 7-aminomethyl-7-carbaguanosine(34) in tRNA + guanine [RHEA:24104]
